Glycosylphosphatidylinositol-anchor biosynthesis in Cryptotermes secundus

Class: Glycolipid biosynthesis. Proteins placed by automatic annotation (unreviewed entries).

Other members. Genes: Pigv_6 (B7P43_G07984, A0A2J7PHV7), B7P43_G10493 (A0A2J7PJ72), B7P43_G06711 (A0A2J7PSN3), B7P43_G14740 (A0A2J7PTW4), B7P43_G13894 (A0A2J7Q9I2), Pigs_4 (B7P43_G00638, A0A2J7QAQ0), B7P43_G17122 (A0A2J7QCU4), B7P43_G12417 (A0A2J7QEI8), Pigl (B7P43_G08319, A0A2J7QH43), PIGC (B7P43_G12653, A0A2J7QRP8), Piga (B7P43_G00334, A0A2J7QVI0), B7P43_G04637 (A0A2J7QZC8), pigm (B7P43_G16021, A0A2J7R9A6), B7P43_G05906 (A0A2J7RIH1), B7P43_G16621 (A0A2J7RKI4)
